A KEGG organism pathway
Organism: Candidatus Nanopelagicus abundans (Prokaryotes > Bacteria > Actinomycetota > Nanopelagicus)
The steps and any description are KEGG's general ones. This genome's genes are matched to them by orthology.
Only part of this genome's gene assignments is listed here.

[Genes]
* B1sIIB91_03380: branched-chain amino acid transport system substrate-binding protein [K01999]
* B1sIIB91_00490: preprotein translocase subunit SecE [K03073]

Name of this pathway: Quorum sensing - Candidatus Nanopelagicus abundans
KEGG pathway nab02024
Class: Cellular Processes > Cellular community - prokaryotes
